Organism: Teratosphaeria nubilosa. Proteins placed by automatic annotation (unreviewed entries).

Sub-pathway: UMP from uridine
Step 1 of 1: uridine/cytidine kinase (EC 2.7.1.48). Genes: EJ03DRAFT_266253 (A0A6G1LIU2)
  uridine + ATP = UMP + ADP + H(+) [RHEA:16825]
  cytidine + ATP = CMP + ADP + H(+) [RHEA:24674]

Pathway: UMP biosynthesis via salvage pathway (pyrimidine metabolism) in Teratosphaeria nubilosa.
